Pentose phosphate pathway - Actinoplanes ianthinogenes
KEGG pathway aih00030
Organism: Actinoplanes ianthinogenes (Prokaryotes > Bacteria > Actinomycetota > Actinoplanes)
Genes are placed on KEGG's reference pathway by orthology. The organism may not use every step.
Class: Metabolism > Carbohydrate metabolism

The pentose phosphate pathway is a process of glucose turnover that produces NADPH as reducing equivalents and pentoses as essential parts of nucleotides. There are two different phases in the pathway. One is irreversible oxidative phase in which glucose-6P is converted to ribulose-5P by oxidative decarboxylation, and NADPH is generated. The other is reversible non-oxidative phase in which phosphorylated sugars are interconverted to generate xylulose-5P, ribulose-5P, and ribose-5P. Phosphoribosyl pyrophosphate (PRPP) formed from ribose-5P is an activated compound used in the biosynthesis of histidine and purine/pyrimidine nucleotides. This pathway map also shows the Entner-Doudoroff pathway where 6-P-gluconate is dehydrated and then cleaved into pyruvate and glyceraldehyde-3P.

Pentose phosphate pathway (Pentose phosphate cycle) (module M00004, complete in this genome)
1) beta-D-Glucose 6-phosphate => D-Glucono-1,5-lactone 6-phosphate. beta-D-Glucose 6-phosphate + NADP+ <=> D-Glucono-1,5-lactone 6-phosphate + NADPH + H+ (R02736, EC 1.1.1.363, 1.1.1.49). Catalysed by glucose-6-phosphate 1-dehydrogenase: zwf1 (Aiant_07240), zwf_1 (Aiant_08410), zwf_2 (Aiant_16870), zwf_3 (Aiant_62030). Alternatively: beta-D-Glucose 6-phosphate + NAD+ <=> D-Glucono-1,5-lactone 6-phosphate + NADH + H+ (R10907, EC 1.1.1.363). Catalysed by glucose-6-phosphate 1-dehydrogenase: zwf1, zwf_1, zwf_2, zwf_3.
2) D-Glucono-1,5-lactone 6-phosphate => 6-Phospho-D-gluconate. D-Glucono-1,5-lactone 6-phosphate + H2O <=> 6-Phospho-D-gluconate (R02035, EC 3.1.1.31). Catalysed by 6-phosphogluconolactonase: pgl (Aiant_62010); 6-phosphogluconolactonase: Aiant_54510.
3) 6-Phospho-D-gluconate => D-Ribulose 5-phosphate. 6-Phospho-D-gluconate + NADP+ <=> D-Ribulose 5-phosphate + CO2 + NADPH + H+ (R01528, EC 1.1.1.44). Catalysed by 6-phosphogluconate dehydrogenase: gnD (Aiant_42830), gnd (Aiant_74560). Alternatively: 6-Phospho-D-gluconate + NAD+ <=> D-Ribulose 5-phosphate + CO2 + NADH + H+ (R10221, EC 1.1.1.343). Catalysed by 6-phosphogluconate dehydrogenase: gnD, gnd.
4) D-Ribulose 5-phosphate <=> D-Xylulose 5-phosphate (R01529, EC 5.1.3.1). Catalysed by ribulose-phosphate 3-epimerase: rpe (Aiant_21410).
5) From the product of step 3: D-Ribulose 5-phosphate <=> D-Ribose 5-phosphate. D-Ribose 5-phosphate <=> D-Ribulose 5-phosphate (R01056, EC 5.3.1.6). Catalysed by ribose 5-phosphate isomerase A: Aiant_55400.
6) D-Ribose 5-phosphate + D-Xylulose 5-phosphate <=> Sedoheptulose 7-phosphate + D-Glyceraldehyde 3-phosphate. Sedoheptulose 7-phosphate + D-Glyceraldehyde 3-phosphate <=> D-Ribose 5-phosphate + D-Xylulose 5-phosphate (R01641, EC 2.2.1.1). Catalysed by transketolase: Aiant_41560, tktA (Aiant_62050).
7) Sedoheptulose 7-phosphate + D-Glyceraldehyde 3-phosphate <=> D-Erythrose 4-phosphate + D-Fructose 6-phosphate (R08575, EC 2.2.1.2). Catalysed by transaldolase: tal2 (Aiant_62040).
8) D-Erythrose 4-phosphate + D-Xylulose 5-phosphate <=> D-Fructose 6-phosphate + D-Glyceraldehyde 3-phosphate. D-Fructose 6-phosphate + D-Glyceraldehyde 3-phosphate <=> D-Erythrose 4-phosphate + D-Xylulose 5-phosphate (R01067, EC 2.2.1.1). Catalysed by transketolase: Aiant_41560, tktA.
9) D-Fructose 6-phosphate <=> alpha-D-Glucose 6-phosphate. alpha-D-Glucose 6-phosphate <=> D-Fructose 6-phosphate (R13199, EC 5.3.1.9). Catalysed by glucose-6-phosphate isomerase: pgi (Aiant_73080); glucose/mannose-6-phosphate isomerase: Aiant_52360.
10) alpha-D-Glucose 6-phosphate <=> beta-D-Glucose 6-phosphate (R02739, EC 5.3.1.9). Catalysed by glucose-6-phosphate isomerase: pgi; glucose/mannose-6-phosphate isomerase: Aiant_52360.

Formaldehyde assimilation, ribulose monophosphate pathway (module M00345, partly present)
1) D-Ribulose 5-phosphate + Formaldehyde <=> D-arabino-Hex-3-ulose 6-phosphate. Reaction R05338. No gene is listed for this step.
2) D-arabino-Hex-3-ulose 6-phosphate <=> D-Fructose 6-phosphate. Reaction R05339. No gene is listed for this step.
3) D-Fructose 6-phosphate => D-Fructose 1,6-bisphosphate. ATP + D-Fructose 6-phosphate <=> ADP + D-Fructose 1,6-bisphosphate (R00756, EC 2.7.1.11). Catalysed by ATP-dependent phosphofructokinase / diphosphate-dependent phosphofructokinase: pfkA1 (Aiant_59460).
4) D-Fructose 1,6-bisphosphate <=> D-Glyceraldehyde 3-phosphate. D-Fructose 1,6-bisphosphate <=> Glycerone phosphate + D-Glyceraldehyde 3-phosphate (R01068, EC 4.1.2.13). Catalysed by fructose-bisphosphate aldolase, class II: fba (Aiant_43940), Aiant_83470.

Further reactions
2-Dehydro-3-deoxy-6-phospho-D-gluconate <=> D-Glyceraldehyde 3-phosphate + Pyruvate (R05605, EC 4.1.2.14). Catalysed by 2-dehydro-3-deoxyphosphogluconate aldolase / (4S)-4-hydroxy-2-oxoglutarate aldolase: Aiant_26450.
D-Ribose 5-phosphate <=> 5-Phospho-alpha-D-ribose 1-diphosphate. ATP + D-Ribose 5-phosphate <=> AMP + 5-Phospho-alpha-D-ribose 1-diphosphate (R01049, EC 2.7.6.1). Catalysed by ribose-phosphate pyrophosphokinase: prsA_1 (Aiant_25410), prsA_2 (Aiant_36460).
2-Dehydro-3-deoxy-D-gluconate => 2-Dehydro-3-deoxy-6-phospho-D-gluconate. ATP + 2-Dehydro-3-deoxy-D-gluconate <=> ADP + 2-Dehydro-3-deoxy-6-phospho-D-gluconate (R01541, EC 2.7.1.45). Catalysed by 2-dehydro-3-deoxygluconokinase: Aiant_26440.
D-Xylulose 5-phosphate => D-Glyceraldehyde 3-phosphate. D-Xylulose 5-phosphate + Orthophosphate <=> Acetyl phosphate + D-Glyceraldehyde 3-phosphate + H2O (R01621, EC 4.1.2.9). Catalysed by xylulose-5-phosphate/fructose-6-phosphate phosphoketolase: xfp (Aiant_70210).
D-Fructose 6-phosphate <=> D-Fructose 1,6-bisphosphate. Diphosphate + D-Fructose 6-phosphate <=> Orthophosphate + D-Fructose 1,6-bisphosphate (R00764, EC 2.7.1.90). Catalysed by ATP-dependent phosphofructokinase / diphosphate-dependent phosphofructokinase: pfkA1.
D-Fructose 1,6-bisphosphate => D-Fructose 6-phosphate. D-Fructose 1,6-bisphosphate + H2O <=> D-Fructose 6-phosphate + Orthophosphate (R00762, EC 3.1.3.11). Catalysed by fructose-1,6-bisphosphatase II: glpX (Aiant_35560).
alpha-D-Glucose 6-phosphate <=> beta-D-Fructose 6-phosphate (R02740, EC 5.3.1.9). Catalysed by glucose-6-phosphate isomerase: pgi; glucose/mannose-6-phosphate isomerase: Aiant_52360.
D-Gluconic acid => 6-Phospho-D-gluconate. ATP + D-Gluconic acid <=> ADP + 6-Phospho-D-gluconate (R01737, EC 2.7.1.12). Catalysed by gluconokinase: Aiant_62920.
D-Glucono-1,5-lactone => D-Gluconic acid. D-Glucono-1,5-lactone + H2O <=> D-Gluconic acid (R01519, EC 3.1.1.17). Catalysed by gluconolactonase: Aiant_05300.
D-Ribose <=> D-Ribose 5-phosphate. ATP + D-Ribose <=> ADP + D-Ribose 5-phosphate (R01051, EC 2.7.1.15). Catalysed by ribokinase: rbsK_2 (Aiant_32430), rbsK_3 (Aiant_76900).
alpha-D-Ribose 1-phosphate <=> D-Ribose 5-phosphate (R01057, EC 5.4.2.2). Catalysed by phosphoglucomutase: Aiant_74530.
2-Deoxy-D-ribose 5-phosphate <=> D-Glyceraldehyde 3-phosphate. 2-Deoxy-D-ribose 5-phosphate <=> D-Glyceraldehyde 3-phosphate + Acetaldehyde (R01066, EC 4.1.2.4). Catalysed by deoxyribose-phosphate aldolase: Aiant_36100, deoC (Aiant_47660).
Deoxyribose <=> 2-Deoxy-D-ribose 5-phosphate. 2-Deoxy-D-ribose 5-phosphate + ADP <=> Deoxyribose + ATP (R02750, EC 2.7.1.15). Catalysed by ribokinase: rbsK_2, rbsK_3.

Compounds on the reference map, across all species
Pyruvate; D-Glucose; D-Fructose 6-phosphate; D-Ribose 5-phosphate; D-Glyceraldehyde 3-phosphate; 5-Phospho-alpha-D-ribose 1-diphosphate; D-Ribose; 3-Phospho-D-glycerate; D-Glucono-1,5-lactone; D-Ribulose 5-phosphate; 2-Dehydro-3-deoxy-D-gluconate; beta-D-Glucose; D-Xylulose 5-phosphate; D-Gluconic acid; D-Glycerate; D-Erythrose 4-phosphate; 6-Phospho-D-gluconate; D-Fructose 1,6-bisphosphate; D-Glyceraldehyde; alpha-D-Ribose 1-phosphate; 2-Phospho-D-glycerate; alpha-D-Glucose 6-phosphate; 2-Deoxy-D-ribose 1-phosphate; 2-Deoxy-D-ribose 5-phosphate; D-Ribose 1,5-bisphosphate; beta-D-Glucose 6-phosphate; D-Ribulose 1,5-bisphosphate; 6-Phospho-2-dehydro-D-gluconate; D-Glucono-1,5-lactone 6-phosphate; Deoxyribose; Sedoheptulose; 2-Amino-2-deoxy-D-gluconate; 2-Dehydro-3-deoxy-6-phospho-D-gluconate; Sedoheptulose 7-phosphate; D-arabino-Hex-3-ulose 6-phosphate; 2-Keto-D-gluconic acid; D-Glucosaminate-6-phosphate

Modules complete in this genome
Glucuronate degradation, glucuronate => pyruvate + glyceraldehyde-3P (M00061)
Pentose phosphate pathway (Pentose phosphate cycle) (M00004)
PRPP biosynthesis, ribose-5P => PRPP (M00005)
Pentose phosphate pathway, oxidative phase, glucose-6P => ribulose-5P (M00006)
Pentose phosphate pathway, non-oxidative phase, fructose-6P => ribose-5P (M00007)

Related pathways
Glycolysis / Gluconeogenesis; Pentose and glucuronate interconversions; Galactose metabolism; Purine metabolism; Pyrimidine metabolism; Histidine metabolism; Glyoxylate and dicarboxylate metabolism; Vitamin B6 metabolism
